L-serine biosynthesis in Reinekea marinisedimentorum

Class: Amino-acid biosynthesis. Proteins placed by automatic annotation (unreviewed entries).

Sub-pathway: L-serine from 3-phospho-D-glycerate
Step 1 of 3: phosphoglycerate dehydrogenase (EC 1.1.1.95); 2-oxoglutarate reductase (EC 1.1.1.399). Genes: BCF53_1226 (A0A4R3HUF2), BCF53_101419 (A0A4R3IE61)
  (2R)-3-phosphoglycerate + NAD(+) = 3-phosphooxypyruvate + NADH + H(+) [RHEA:12641]
  (R)-2-hydroxyglutarate + NAD(+) = 2-oxoglutarate + NADH + H(+) [RHEA:49612]
Step 2 of 3: phosphoserine transaminase (EC 2.6.1.52). Genes: BCF53_1227 (A0A4R3HVY7), serC (BCF53_11178, A0A4R3I5C7), serC (BCF53_102145, A0A4R3IEA4)
  O-phospho-L-serine + 2-oxoglutarate = 3-phosphooxypyruvate + L-glutamate [RHEA:14329]
  4-(phosphooxy)-L-threonine + 2-oxoglutarate = (R)-3-hydroxy-2-oxo-4-phosphooxybutanoate + L-glutamate [RHEA:16573]
Step 3 of 3: phosphoserine phosphatase (EC 3.1.3.3). Genes: BCF53_10273 (A0A4R3I9U7)
  O-phospho-L-serine + H2O = L-serine + phosphate [RHEA:21208]
  O-phospho-D-serine + H2O = D-serine + phosphate [RHEA:24873]
